Galactose metabolism in Amycolatopsis vancoresmycina DSM 44592

Class: Carbohydrate metabolism. Proteins placed by automatic annotation (unreviewed entries).

Member: UDP-glucose--hexose-1-phosphate uridylyltransferase (EC 2.7.7.12). Genes: H480_19633 (R1G5T2)
  alpha-D-galactose 1-phosphate + UDP-alpha-D-glucose = alpha-D-glucose 1-phosphate + UDP-alpha-D-galactose [RHEA:13989]
